A KEGG organism pathway
Organism: Mugil cephalus (flathead mullet) (Eukaryotes > Animals > Fishes > other Teleostei)
Derived from the reference map by orthology, which does not show that the pathway is active here.

[Genes]
hexb (124997030): beta-hexosaminidase subunit beta isoform X1 [K12373; EC 3.2.1.52]
engase (124997400): cytosolic endo-beta-N-acetylglucosaminidase [K01227; EC 3.2.1.96]
man2b1 (125004212): lysosomal alpha-mannosidase [K12311; EC 3.2.1.24]
glb1 (125004802): beta-galactosidase [K12309; EC 3.2.1.23]
aga (125008636): N(4)-(beta-N-acetylglucosaminyl)-L-asparaginase [K01444; EC 3.5.1.26]
man2b2 (125009967): epididymis-specific alpha-mannosidase [K12312; EC 3.2.1.24]
neu4 (125013159): sialidase-4 [K12357; EC 3.2.1.18]
gba2 (125013620): non-lysosomal glucosylceramidase [K17108; EC 3.2.1.45]
man2c1 (125015379): alpha-mannosidase 2C1 [K01191; EC 3.2.1.24]
hexa (125015411): beta-hexosaminidase subunit alpha isoform X1 [K12373; EC 3.2.1.52]
gba1 (125017064): lysosomal acid glucosylceramidase [K01201; EC 3.2.1.45]
125020530: tissue alpha-L-fucosidase-like [K01206; EC 3.2.1.51]
neu1 (125020571): sialidase-1 [K01186; EC 3.2.1.18]
neu3.1 (125020964): sialidase-3.1 [K12357; EC 3.2.1.18]
hexd (125022136): hexosaminidase D [K14459; EC 3.2.1.52]
manba (125023165): beta-mannosidase [K01192; EC 3.2.1.25]
fuca2 (125023254): plasma alpha-L-fucosidase [K01206; EC 3.2.1.51]

This pathway is Other glycan degradation - Mugil cephalus (flathead mullet).
KEGG pathway mcep00511
Class: Metabolism > Glycan biosynthesis and metabolism

[Related pathways]
N-Glycan biosynthesis; Glycosphingolipid biosynthesis - ganglio series
